Heme A biosynthesis in Falsiroseomonas algicola

Class: Porphyrin-containing compound metabolism. Proteins placed by automatic annotation (unreviewed entries).

Sub-pathway: heme A from heme O
Step 1 of 1: heme a synthase (EC 1.17.99.9). Genes: ctaA (G3576_20925, A0A6M1LQW4)
  Fe(II)-heme o + 2 A + H2O = Fe(II)-heme a + 2 AH2 [RHEA:63388]
